Mismatch repair - Myxococcus virescens
KEGG pathway mvh03430
Organism: Myxococcus virescens (Prokaryotes > Bacteria > Myxococcota > Myxococcus)
The steps and any description are KEGG's general ones. This genome's genes are matched to them by orthology.
Only part of this genome's gene assignments is listed here.
Class: Genetic Information Processing > Replication and repair

DNA mismatch repair (MMR) is a highly conserved biological pathway that plays a key role in maintaining genomic stability. MMR corrects DNA mismatches generated during DNA replication, thereby preventing mutations from becoming permanent in dividing cells. MMR also suppresses homologous recombination and was recently shown to play a role in DNA damage signaling. Defects in MMR are associated with genome-wide instability, predisposition to certain types of cancer including HNPCC, resistance to certain chemotherapeutic agents, and abnormalities in meiosis and sterility in mammalian systems. The Escherichia coli MMR pathway has been extensively studied and is well characterized. In E. coli, the mismatch-activated MutS-MutL-ATP complex licenses MutH to incise the nearest unmethylated GATC sequence. UvrD and an exonuclease generate a gap. This gap is filled by pol III and DNA ligase. The GATC sites are then methylated by Dam. Several human MMR proteins have been identified based on their homology to E. coli MMR proteins. These include human homologs of MutS and MutL. Although E. coli MutS and MutL proteins are homodimers, human MutS and MutL homologs are heterodimers. The role of hemimethylated dGATC sites as a signal for strand discrimination is not conserved from E. coli to human. Human MMR is presumed to be nick-directed in vivo, and is thought to discriminate daughter and template strands using a strand-specific nick.

Genes
  ligA (ACN6A1_08690): DNA ligase (NAD+) [K01972; EC 6.5.1.2]
  dnaE (ACN6A1_07660): DNA polymerase III subunit alpha [K02337; EC 2.7.7.7]
  dnaN (ACN6A1_35450): DNA polymerase III subunit beta [K02338; EC 2.7.7.7]
  holB (ACN6A1_22415): DNA polymerase III subunit delta' [K02341; EC 2.7.7.7]
  dnaX (ACN6A1_26555): DNA polymerase III subunit gamma/tau [K02343; EC 2.7.7.7]
  mutS (ACN6A1_17065): DNA mismatch repair protein MutS [K03555]
  mutL (ACN6A1_16520): DNA mismatch repair protein MutL [K03572]
  xseA (ACN6A1_13400): exodeoxyribonuclease VII large subunit [K03601; EC 3.1.11.6]
  xseB (ACN6A1_13405): exodeoxyribonuclease VII small subunit [K03602; EC 3.1.11.6]
  recJ (ACN6A1_13190): single-stranded-DNA-specific exonuclease [K07462; EC 3.1.-.-]
